A KEGG organism pathway
Organism: Elusimicrobium minutum (Prokaryotes > Bacteria > Elusimicrobiota > Elusimicrobium)
Derived from the reference map by orthology, which does not show that the pathway is active here.

[Genes]
  Emin_1428: DNA-directed RNA polymerase, beta subunit [K03043; EC 2.7.7.6]
  Emin_1427: DNA-directed RNA polymerase, beta' subunit [K03046; EC 2.7.7.6]
  Emin_1390: DNA-directed RNA polymerase, alpha subunit [K03040; EC 2.7.7.6]

Name of this pathway: RNA polymerase - Elusimicrobium minutum
KEGG pathway emi03020
Class: Genetic Information Processing > Transcription
